Pyridoxal 5'-phosphate salvage in Halovulum marinum

Class: Cofactor metabolism. Proteins placed by automatic annotation (unreviewed entries).

Sub-pathway: pyridoxal 5'-phosphate from pyridoxine 5'-phosphate
Step 1 of 1: pyridoxal 5'-phosphate synthase (EC 1.4.3.5). Genes: pdxH (GE300_15220, A0A6L5Z4C6)
  pyridoxine 5'-phosphate + O2 = pyridoxal 5'-phosphate + H2O2 [RHEA:15149]
  pyridoxamine 5'-phosphate + O2 + H2O = pyridoxal 5'-phosphate + H2O2 + NH4(+) [RHEA:15817]
